Clusters of the STRING functional association network
Organism: Pseudomonas jinjuensis
Each line gives the genes, then the name.

SDN43249.1 (Rieske [2Fe-2S] domain-containing protein); SDN43283.1 (2-hydroxy-6-oxonona-2,4-dienedioate hydrolase); SDN43304.1 (Amidase); SDN43396.1 (Acetylornithine deacetylase/Succinyl-diaminopimelate desuccinylase); SDN43428.1 (Allantoin racemase); SDN43487.1 (NAD(P)-dependent dehydrogenase, short-chain alcohol dehydrogenase fami); SDN43520.1 (2,3-dihydroxybiphenyl 1,2-dioxygenase); SDN43548.1 (2-hydroxymuconate-semialdehyde hydrolase); SDN43580.1 (Lipocalin-like domain-containing protein); mhpB (2,3-dihydroxyphenylpropionate 1,2-dioxygenase); mhpC (2-hydroxy-6-oxonona-2,4-dienedioate hydrolase); mhpD (2-keto-4-pentenoate hydratase); SDN42950.1 (Acetaldehyde dehydrogenase); SDN42976.1 (4-hydroxy-2-oxovalerate aldolase); SDN71617.1 (2,3-dihydroxybiphenyl 1,2-dioxygenase); SDN71650.1 (HOMODA hydrolase); SDN71690.1 (Flavin reductase); SDN71721.1 (3-hydroxy-9,10-secoandrosta-1,3,5(10)-triene-9, 17-dione monooxygenase); SDN71754.1 (2-oxopent-4-enoate/cis-2-oxohex-4-enoate hydratase); SDN71797.1 (Acetaldehyde/propanal dehydrogenase); SDN71837.1 (4-hydroxy-2-oxovalerate/4-hydroxy-2-oxohexanoate aldolase); SDN90039.1 (Transcriptional regulator, MerR family); SDN90309.1 (Pimeloyl-ACP methyl ester carboxylesterase); SDP24429.1 (Predicted arabinose efflux permease, MFS family); SDP24447.1 (4-hydroxy-2-oxovalerate/4-hydroxy-2-oxohexanoate aldolase); SDP24477.1 (Acetaldehyde/propanal dehydrogenase); SDP24504.1 (2-oxopent-4-enoate/cis-2-oxohex-4-enoate hydratase); SDP24533.1 (7-alpha-hydroxysteroid dehydrogenase); SDP24557.1 (3-hydroxy-9,10-secoandrosta-1,3,5(10)-triene-9, 17-dione monooxygenase) -> Mixed, incl. Aromatic hydrocarbons catabolism, and Dioxin degradation
mhpB (2,3-dihydroxyphenylpropionate 1,2-dioxygenase); mhpC (2-hydroxy-6-oxonona-2,4-dienedioate hydrolase); mhpD (2-keto-4-pentenoate hydratase); SDN42950.1 (Acetaldehyde dehydrogenase); SDN42976.1 (4-hydroxy-2-oxovalerate aldolase); SDN71617.1 (2,3-dihydroxybiphenyl 1,2-dioxygenase); SDN71650.1 (HOMODA hydrolase); SDN71690.1 (Flavin reductase); SDN71721.1 (3-hydroxy-9,10-secoandrosta-1,3,5(10)-triene-9, 17-dione monooxygenase); SDN71754.1 (2-oxopent-4-enoate/cis-2-oxohex-4-enoate hydratase); SDN71797.1 (Acetaldehyde/propanal dehydrogenase); SDN71837.1 (4-hydroxy-2-oxovalerate/4-hydroxy-2-oxohexanoate aldolase); SDP24429.1 (Predicted arabinose efflux permease, MFS family); SDP24447.1 (4-hydroxy-2-oxovalerate/4-hydroxy-2-oxohexanoate aldolase); SDP24477.1 (Acetaldehyde/propanal dehydrogenase); SDP24504.1 (2-oxopent-4-enoate/cis-2-oxohex-4-enoate hydratase); SDP24533.1 (7-alpha-hydroxysteroid dehydrogenase); SDP24557.1 (3-hydroxy-9,10-secoandrosta-1,3,5(10)-triene-9, 17-dione monooxygenase) -> Aromatic hydrocarbons catabolism, and 2-oxopent-4-enoate hydratase activity
mhpB (2,3-dihydroxyphenylpropionate 1,2-dioxygenase); mhpC (2-hydroxy-6-oxonona-2,4-dienedioate hydrolase); mhpD (2-keto-4-pentenoate hydratase); SDN42950.1 (Acetaldehyde dehydrogenase); SDN42976.1 (4-hydroxy-2-oxovalerate aldolase); SDN71617.1 (2,3-dihydroxybiphenyl 1,2-dioxygenase); SDN71650.1 (HOMODA hydrolase); SDN71690.1 (Flavin reductase); SDN71721.1 (3-hydroxy-9,10-secoandrosta-1,3,5(10)-triene-9, 17-dione monooxygenase); SDN71754.1 (2-oxopent-4-enoate/cis-2-oxohex-4-enoate hydratase); SDN71797.1 (Acetaldehyde/propanal dehydrogenase); SDN71837.1 (4-hydroxy-2-oxovalerate/4-hydroxy-2-oxohexanoate aldolase) -> Aromatic hydrocarbons catabolism, and 2-oxopent-4-enoate hydratase activity
mhpB (2,3-dihydroxyphenylpropionate 1,2-dioxygenase); mhpC (2-hydroxy-6-oxonona-2,4-dienedioate hydrolase); mhpD (2-keto-4-pentenoate hydratase); SDN42950.1 (Acetaldehyde dehydrogenase); SDN42976.1 (4-hydroxy-2-oxovalerate aldolase) -> Aromatic hydrocarbons catabolism
SDP24429.1 (Predicted arabinose efflux permease, MFS family); SDP24447.1 (4-hydroxy-2-oxovalerate/4-hydroxy-2-oxohexanoate aldolase); SDP24477.1 (Acetaldehyde/propanal dehydrogenase); SDP24504.1 (2-oxopent-4-enoate/cis-2-oxohex-4-enoate hydratase); SDP24533.1 (7-alpha-hydroxysteroid dehydrogenase); SDP24557.1 (3-hydroxy-9,10-secoandrosta-1,3,5(10)-triene-9, 17-dione monooxygenase) -> Dioxin degradation, and Secondary bile acid biosynthesis
SDN43428.1 (Allantoin racemase); SDN43487.1 (NAD(P)-dependent dehydrogenase, short-chain alcohol dehydrogenase fami); SDN43520.1 (2,3-dihydroxybiphenyl 1,2-dioxygenase); SDN43548.1 (2-hydroxymuconate-semialdehyde hydrolase); SDN43580.1 (Lipocalin-like domain-containing protein) -> Mixed, incl. Asp/Glu racemase, and Extradiol ring-cleavage dioxygenase, class I /II
SDN61369.1 (Homoprotocatechuate degradation operon regulator, HpaR); SDN61432.1 (4-hydroxy-2-oxoheptanedioate aldolase); SDN61465.1 (2-oxo-hept-3-ene-1,7-dioate hydratase); SDN61502.1 (Sugar phosphate permease); SDN61536.1 (5-carboxymethyl-2-hydroxymuconate isomerase); SDN61568.1 (3,4-dihydroxyphenylacetate 2,3-dioxygenase); SDN61600.1 (5-carboxymethyl-2-hydroxymuconate semialdehyde dehydrogenase); SDN61633.1 (5-oxopent-3-ene-1,2,5-tricarboxylate decarboxylase / 2-hydroxyhepta-2,); SDN61664.1 (5-oxopent-3-ene-1,2,5-tricarboxylate decarboxylase / 2-hydroxyhepta-2,); SDN61695.1 (Homoprotocatechuate degradation operon regulator, HpaR); SDN61728.1 (AraC family transcriptional regulator, 4-hydroxyphenylacetate 3-monoox); SDN61763.1 (MFS transporter, DHA1 family, bicyclomycin/chloramphenicol resistance ); SDN71873.1 (Acyl-CoA dehydrogenase); SDN71906.1 (NADH-FMN oxidoreductase RutF, flavin reductase (DIM6/NTAB) family); SDN61829.1 (Acyl-CoA dehydrogenase); SDN71972.1 (2-keto-4-pentenoate hydratase/2-oxohepta-3-ene-1,7-dioic acid hydratas); SDN61878.1 (NADH-FMN oxidoreductase RutF, flavin reductase (DIM6/NTAB) family) -> Tyrosine metabolism, and HTH-type transcriptional regulator HpaR/FarR
SDN61432.1 (4-hydroxy-2-oxoheptanedioate aldolase); SDN61465.1 (2-oxo-hept-3-ene-1,7-dioate hydratase); SDN61502.1 (Sugar phosphate permease); SDN61536.1 (5-carboxymethyl-2-hydroxymuconate isomerase); SDN61568.1 (3,4-dihydroxyphenylacetate 2,3-dioxygenase); SDN61600.1 (5-carboxymethyl-2-hydroxymuconate semialdehyde dehydrogenase); SDN61633.1 (5-oxopent-3-ene-1,2,5-tricarboxylate decarboxylase / 2-hydroxyhepta-2,); SDN61664.1 (5-oxopent-3-ene-1,2,5-tricarboxylate decarboxylase / 2-hydroxyhepta-2,); SDN61695.1 (Homoprotocatechuate degradation operon regulator, HpaR); SDN61728.1 (AraC family transcriptional regulator, 4-hydroxyphenylacetate 3-monoox) -> Mixed, incl. Intramolecular oxidoreductase activity, transposing C=C bonds, and HpcH/HpaI aldolase/citrate lyase domain
SDN61536.1 (5-carboxymethyl-2-hydroxymuconate isomerase); SDN61568.1 (3,4-dihydroxyphenylacetate 2,3-dioxygenase); SDN61600.1 (5-carboxymethyl-2-hydroxymuconate semialdehyde dehydrogenase); SDN61633.1 (5-oxopent-3-ene-1,2,5-tricarboxylate decarboxylase / 2-hydroxyhepta-2,); SDN61664.1 (5-oxopent-3-ene-1,2,5-tricarboxylate decarboxylase / 2-hydroxyhepta-2,) -> Intramolecular oxidoreductase activity, transposing C=C bonds, and Catalytic LigB subunit of aromatic ring-opening dioxygenase
SDN14411.1 (Hypothetical protein); SDN14433.1 (Transcriptional regulator, IclR family); SDN16850.1 (Glutaconate CoA-transferase subunit A); SDN16870.1 (Glutaconate CoA-transferase subunit B); SDN16902.1 (3-oxoadipyl-CoA thiolase); SDN16927.1 (3-oxoadipate enol-lactonase); SDN17934.1 (Benzoate/toluate 1,2-dioxygenase alpha subunit); SDN17962.1 (Benzoate/toluate 1,2-dioxygenase beta subunit); SDN18046.1 (Dihydroxycyclohexadiene carboxylate dehydrogenase); SDN18070.1 (MFS transporter, AAHS family, benzoate transport protein); SDN18099.1 (Benzoate membrane transport protein); SDN18148.1 (Muconate cycloisomerase); SDN18182.1 (Muconolactone delta-isomerase); SDN18210.1 (Catechol 1,2-dioxygenase); SDN31040.1 (Pimeloyl-ACP methyl ester carboxylesterase); SDN43189.1 (Cupin domain-containing protein); SDN64248.1 (4-carboxymuconolactone decarboxylase); SDN67389.1 (Ferredoxin subunit of nitrite reductase or a ring-hydroxylating dioxyg); SDN67418.1 (Hypothetical protein); SDN67447.1 (Catechol 1,2-dioxygenase); SDN67471.1 (Alcohol dehydrogenase, class IV); SDN67500.1 (Acyl-CoA reductase); SDN67525.1 (Hypothetical protein); SDN67553.1 (Hypothetical protein); SDN70115.1 (Catechol 1,2-dioxygenase); SDN71942.1 (Catechol 2,3-dioxygenase); SDN62077.1 (Hypothetical protein); SDN83532.1 (Sugar phosphate permease); SDN83555.1 (Catechol 1,2-dioxygenase); SDN83585.1 (Maleylacetate reductase); SDN83609.1 (3-(3-hydroxy-phenyl)propionate hydroxylase); SDO05998.1 (Catechol-2,3-dioxygenase); SDO06030.1 (2,4-dichlorophenol 6-monooxygenase); SDO06271.1 (Glyoxalase/Bleomycin resistance protein/Dioxygenase superfamily protei); SDO06445.1 (Pimeloyl-ACP methyl ester carboxylesterase); SDO06475.1 (SnoaL-like domain-containing protein); SDO15868.1 (4-carboxymuconolactone decarboxylase); SDO15891.1 (3-carboxy-cis,cis-muconate cycloisomerase); SDO15944.1 (Protocatechuate 3,4-dioxygenase alpha subunit); SDO15957.1 (Protocatechuate 3,4-dioxygenase beta subunit); SDO13281.1 (3-oxoacyl-[acyl-carrier protein] reductase); SDO13304.1 (3-phenylpropionate/cinnamic acid dioxygenase, small subunit); SDO13331.1 (Phenylpropionate dioxygenase, large terminal subunit); SDO13388.1 (SnoaL-like domain-containing protein); SDO13408.1 (Hypothetical protein); SDO13434.1 (Acyl-CoA dehydrogenase); SDO12477.1 (Catechol 2,3-dioxygenase); SDO68643.1 (P-hydroxybenzoate 3-monooxygenase); SDO96995.1 (Protocatechuate 3,4-dioxygenase beta subunit); SDP17619.1 (4-carboxymuconolactone decarboxylase) -> Mixed, incl. Degradation of aromatic compounds, and Beta-ketoadipate pathway
SDN14411.1 (Hypothetical protein); SDN14433.1 (Transcriptional regulator, IclR family); SDN16850.1 (Glutaconate CoA-transferase subunit A); SDN16870.1 (Glutaconate CoA-transferase subunit B); SDN16902.1 (3-oxoadipyl-CoA thiolase); SDN16927.1 (3-oxoadipate enol-lactonase); SDN17934.1 (Benzoate/toluate 1,2-dioxygenase alpha subunit); SDN17962.1 (Benzoate/toluate 1,2-dioxygenase beta subunit); SDN18046.1 (Dihydroxycyclohexadiene carboxylate dehydrogenase); SDN18070.1 (MFS transporter, AAHS family, benzoate transport protein); SDN18099.1 (Benzoate membrane transport protein); SDN18148.1 (Muconate cycloisomerase); SDN18182.1 (Muconolactone delta-isomerase); SDN18210.1 (Catechol 1,2-dioxygenase); SDN31040.1 (Pimeloyl-ACP methyl ester carboxylesterase); SDN64248.1 (4-carboxymuconolactone decarboxylase); SDN70115.1 (Catechol 1,2-dioxygenase); SDO15868.1 (4-carboxymuconolactone decarboxylase); SDO15891.1 (3-carboxy-cis,cis-muconate cycloisomerase); SDO15944.1 (Protocatechuate 3,4-dioxygenase alpha subunit); SDO15957.1 (Protocatechuate 3,4-dioxygenase beta subunit); SDO13281.1 (3-oxoacyl-[acyl-carrier protein] reductase); SDO13304.1 (3-phenylpropionate/cinnamic acid dioxygenase, small subunit); SDO13331.1 (Phenylpropionate dioxygenase, large terminal subunit); SDO13388.1 (SnoaL-like domain-containing protein); SDO13408.1 (Hypothetical protein); SDO13434.1 (Acyl-CoA dehydrogenase); SDO68643.1 (P-hydroxybenzoate 3-monooxygenase); SDO96995.1 (Protocatechuate 3,4-dioxygenase beta subunit); SDP17619.1 (4-carboxymuconolactone decarboxylase) -> Beta-ketoadipate pathway, and Degradation of aromatic compounds
SDN17934.1 (Benzoate/toluate 1,2-dioxygenase alpha subunit); SDN17962.1 (Benzoate/toluate 1,2-dioxygenase beta subunit); SDN18046.1 (Dihydroxycyclohexadiene carboxylate dehydrogenase); SDN18070.1 (MFS transporter, AAHS family, benzoate transport protein); SDN18099.1 (Benzoate membrane transport protein); SDN18148.1 (Muconate cycloisomerase); SDN18182.1 (Muconolactone delta-isomerase); SDN18210.1 (Catechol 1,2-dioxygenase); SDN70115.1 (Catechol 1,2-dioxygenase); SDO13281.1 (3-oxoacyl-[acyl-carrier protein] reductase); SDO13304.1 (3-phenylpropionate/cinnamic acid dioxygenase, small subunit); SDO13331.1 (Phenylpropionate dioxygenase, large terminal subunit); SDO13388.1 (SnoaL-like domain-containing protein); SDO13408.1 (Hypothetical protein); SDO13434.1 (Acyl-CoA dehydrogenase) -> Mixed, incl. Fluorobenzoate degradation, and Oxidoreductase activity, acting on paired donors, with incorporation or reduction of molecular oxygen, NAD(P)H as one donor, and incorporation of two atoms of oxygen into one donor
SDN17934.1 (Benzoate/toluate 1,2-dioxygenase alpha subunit); SDN17962.1 (Benzoate/toluate 1,2-dioxygenase beta subunit); SDN18046.1 (Dihydroxycyclohexadiene carboxylate dehydrogenase); SDN18148.1 (Muconate cycloisomerase); SDN18182.1 (Muconolactone delta-isomerase); SDN18210.1 (Catechol 1,2-dioxygenase); SDN70115.1 (Catechol 1,2-dioxygenase) -> Catechol 1,2-dioxygenase, proteobacteria, and Fluorobenzoate degradation
SDO13304.1 (3-phenylpropionate/cinnamic acid dioxygenase, small subunit); SDO13331.1 (Phenylpropionate dioxygenase, large terminal subunit); SDO13388.1 (SnoaL-like domain-containing protein); SDO13408.1 (Hypothetical protein); SDO13434.1 (Acyl-CoA dehydrogenase) -> Oxidoreductase activity, acting on paired donors, with incorporation or reduction of molecular oxygen, NAD(P)H as one donor, and incorporation of two atoms of oxygen into one donor, and SnoaL-like domain
SDN14411.1 (Hypothetical protein); SDN14433.1 (Transcriptional regulator, IclR family); SDN16850.1 (Glutaconate CoA-transferase subunit A); SDN16870.1 (Glutaconate CoA-transferase subunit B); SDN16902.1 (3-oxoadipyl-CoA thiolase); SDN16927.1 (3-oxoadipate enol-lactonase); SDN31040.1 (Pimeloyl-ACP methyl ester carboxylesterase); SDN64248.1 (4-carboxymuconolactone decarboxylase); SDO15868.1 (4-carboxymuconolactone decarboxylase); SDO15891.1 (3-carboxy-cis,cis-muconate cycloisomerase); SDO15944.1 (Protocatechuate 3,4-dioxygenase alpha subunit); SDO15957.1 (Protocatechuate 3,4-dioxygenase beta subunit); SDO68643.1 (P-hydroxybenzoate 3-monooxygenase); SDO96995.1 (Protocatechuate 3,4-dioxygenase beta subunit); SDP17619.1 (4-carboxymuconolactone decarboxylase) -> Mixed, incl. 3,4-dihydroxybenzoate metabolic process, and AhpD-like
SDN16927.1 (3-oxoadipate enol-lactonase); SDN31040.1 (Pimeloyl-ACP methyl ester carboxylesterase); SDN64248.1 (4-carboxymuconolactone decarboxylase); SDO15868.1 (4-carboxymuconolactone decarboxylase); SDO15891.1 (3-carboxy-cis,cis-muconate cycloisomerase); SDO15944.1 (Protocatechuate 3,4-dioxygenase alpha subunit); SDO15957.1 (Protocatechuate 3,4-dioxygenase beta subunit); SDO68643.1 (P-hydroxybenzoate 3-monooxygenase); SDO96995.1 (Protocatechuate 3,4-dioxygenase beta subunit); SDP17619.1 (4-carboxymuconolactone decarboxylase) -> Protocatechuate 3,4-dioxygenase activity, and AhpD-like
SDN16927.1 (3-oxoadipate enol-lactonase); SDO15868.1 (4-carboxymuconolactone decarboxylase); SDO15891.1 (3-carboxy-cis,cis-muconate cycloisomerase); SDO15944.1 (Protocatechuate 3,4-dioxygenase alpha subunit); SDO15957.1 (Protocatechuate 3,4-dioxygenase beta subunit) -> Protocatechuate 3,4-dioxygenase activity, and AhpD-like
SDN10563.1 (2-(1,2-epoxy-1,2-dihydrophenyl)acetyl-CoA isomerase); SDN10658.1 (enoyl-CoA hydratase); SDN10897.1 (Acetyl-CoA acetyltransferase); SDN12106.1 (enoyl-CoA hydratase); SDN13797.1 (enoyl-CoA hydratase); SDN15856.1 (acyl-CoA dehydrogenase); SDN19551.1 (Acyl-CoA dehydrogenase); SDN26069.1 (enoyl-CoA hydratase); fadB (Short chain enoyl-CoA hydratase); fadA (3-ketoacyl-CoA thiolase); SDN26514.1 (enoyl-CoA hydratase); SDN48014.1 (2-(1,2-epoxy-1,2-dihydrophenyl)acetyl-CoA isomerase); SDN53109.1 (3-hydroxybutyryl-CoA dehydrogenase); SDN64654.1 (enoyl-CoA hydratase); SDN69203.1 (Acetyl-CoA acetyltransferase); SDN69398.1 (Acetyl-CoA acetyltransferase); SDN80517.1 (enoyl-CoA hydratase); SDN80590.1 (acetyl-CoA C-acetyltransferase); SDN80627.1 (3-hydroxyacyl-CoA dehydrogenase / enoyl-CoA hydratase / 3-hydroxybutyr); SDN83254.1 (2-(1,2-epoxy-1,2-dihydrophenyl)acetyl-CoA isomerase); SDN83281.1 (3-hydroxybutyryl-CoA dehydrogenase); SDN83310.1 (acetyl-CoA C-acetyltransferase); SDN77025.1 (acyl-CoA dehydrogenase); SDN78052.1 (Acetyl-CoA acetyltransferase); SDN88319.1 (2-(1,2-epoxy-1,2-dihydrophenyl)acetyl-CoA isomerase); SDN88358.1 (enoyl-CoA hydratase); SDN94232.1 (acetyl-CoA C-acetyltransferase); SDN94261.1 (3-hydroxybutyryl-CoA dehydrogenase); SDN94290.1 (Enoyl-CoA hydratase/carnithine racemase); SDN94350.1 (Acyl-CoA dehydrogenase); SDN88693.1 (Acetyl-CoA acetyltransferase); SDO08481.1 (acetyl-CoA C-acetyltransferase); SDO12633.1 (3-hydroxybutyryl-CoA dehydrogenase); SDO12657.1 (Acyl-CoA dehydrogenase); SDO12680.1 (Acyl-CoA dehydrogenase); SDO12705.1 (3-hydroxyacyl-CoA dehydrogenase); SDO16116.1 (acetyl-CoA C-acetyltransferase); SDO12724.1 (enoyl-CoA hydratase); SDO13624.1 (enoyl-CoA hydratase); SDO13653.1 (2-(1,2-epoxy-1,2-dihydrophenyl)acetyl-CoA isomerase); SDO13680.1 (3-hydroxybutyryl-CoA dehydrogenase); SDO13724.1 (acetyl-CoA acyltransferase); SDO45590.1 (acetyl-CoA C-acetyltransferase); SDO45627.1 (3-hydroxyacyl-CoA dehydrogenase); SDO45697.1 (Acetyl-CoA acetyltransferase); SDP02581.1 (Acyl-CoA dehydrogenase); SDP02628.1 (acyl-CoA dehydrogenase/hypothetical protein); SDP02654.1 (Acetyl-CoA acetyltransferase); SDP02694.1 (Hypothetical protein); SDP11363.1 (Enoyl-CoA hydratase/carnithine racemase); SDP23158.1 (Enoyl-CoA hydratase/carnithine racemase) -> Lipid oxidation, and Acyl-CoA dehydrogenase, C-terminal domain
SDN43189.1 (Cupin domain-containing protein); SDN67389.1 (Ferredoxin subunit of nitrite reductase or a ring-hydroxylating dioxyg); SDN67418.1 (Hypothetical protein); SDN67447.1 (Catechol 1,2-dioxygenase); SDN67471.1 (Alcohol dehydrogenase, class IV); SDN67500.1 (Acyl-CoA reductase); SDN67525.1 (Hypothetical protein); SDN67553.1 (Hypothetical protein); SDN71942.1 (Catechol 2,3-dioxygenase); SDN62077.1 (Hypothetical protein); SDN83532.1 (Sugar phosphate permease); SDN83555.1 (Catechol 1,2-dioxygenase); SDN83585.1 (Maleylacetate reductase); SDN83609.1 (3-(3-hydroxy-phenyl)propionate hydroxylase); SDO05998.1 (Catechol-2,3-dioxygenase); SDO06030.1 (2,4-dichlorophenol 6-monooxygenase); SDO06271.1 (Glyoxalase/Bleomycin resistance protein/Dioxygenase superfamily protei); SDO06445.1 (Pimeloyl-ACP methyl ester carboxylesterase); SDO06475.1 (SnoaL-like domain-containing protein); SDO12477.1 (Catechol 2,3-dioxygenase) -> Mixed, incl. Chlorocyclohexane and chlorobenzene degradation, and Glyoxalase/Bleomycin resistance protein/Dioxygenase superfamily
SDN43189.1 (Cupin domain-containing protein); SDN71942.1 (Catechol 2,3-dioxygenase); SDN62077.1 (Hypothetical protein); SDN83532.1 (Sugar phosphate permease); SDN83555.1 (Catechol 1,2-dioxygenase); SDN83585.1 (Maleylacetate reductase); SDN83609.1 (3-(3-hydroxy-phenyl)propionate hydroxylase); SDO05998.1 (Catechol-2,3-dioxygenase); SDO06030.1 (2,4-dichlorophenol 6-monooxygenase); SDO06271.1 (Glyoxalase/Bleomycin resistance protein/Dioxygenase superfamily protei); SDO06445.1 (Pimeloyl-ACP methyl ester carboxylesterase); SDO06475.1 (SnoaL-like domain-containing protein); SDO12477.1 (Catechol 2,3-dioxygenase) -> Mixed, incl. 3-(3-hydroxy)phenylpropionate metabolic process, and Glyoxalase/Bleomycin resistance protein/Dioxygenase superfamily
SDN71942.1 (Catechol 2,3-dioxygenase); SDN62077.1 (Hypothetical protein); SDO05998.1 (Catechol-2,3-dioxygenase); SDO06030.1 (2,4-dichlorophenol 6-monooxygenase); SDO06271.1 (Glyoxalase/Bleomycin resistance protein/Dioxygenase superfamily protei) -> Mixed, incl. 3-(3-hydroxy)phenylpropionate metabolic process, and Amidohydrolase
SDN10563.1 (2-(1,2-epoxy-1,2-dihydrophenyl)acetyl-CoA isomerase); SDN10658.1 (enoyl-CoA hydratase); SDN10897.1 (Acetyl-CoA acetyltransferase); SDN12106.1 (enoyl-CoA hydratase); SDN13797.1 (enoyl-CoA hydratase); SDN15856.1 (acyl-CoA dehydrogenase); SDN26069.1 (enoyl-CoA hydratase); fadB (Short chain enoyl-CoA hydratase); fadA (3-ketoacyl-CoA thiolase); SDN26514.1 (enoyl-CoA hydratase); SDN48014.1 (2-(1,2-epoxy-1,2-dihydrophenyl)acetyl-CoA isomerase); SDN53109.1 (3-hydroxybutyryl-CoA dehydrogenase); SDN69203.1 (Acetyl-CoA acetyltransferase); SDN80517.1 (enoyl-CoA hydratase); SDN80590.1 (acetyl-CoA C-acetyltransferase); SDN80627.1 (3-hydroxyacyl-CoA dehydrogenase / enoyl-CoA hydratase / 3-hydroxybutyr); SDN83254.1 (2-(1,2-epoxy-1,2-dihydrophenyl)acetyl-CoA isomerase); SDN83281.1 (3-hydroxybutyryl-CoA dehydrogenase); SDN83310.1 (acetyl-CoA C-acetyltransferase); SDN77025.1 (acyl-CoA dehydrogenase); SDN78052.1 (Acetyl-CoA acetyltransferase); SDN88319.1 (2-(1,2-epoxy-1,2-dihydrophenyl)acetyl-CoA isomerase); SDN88358.1 (enoyl-CoA hydratase); SDN94232.1 (acetyl-CoA C-acetyltransferase); SDN94261.1 (3-hydroxybutyryl-CoA dehydrogenase); SDN94290.1 (Enoyl-CoA hydratase/carnithine racemase); SDN94350.1 (Acyl-CoA dehydrogenase); SDN88693.1 (Acetyl-CoA acetyltransferase); SDO08481.1 (acetyl-CoA C-acetyltransferase); SDO12633.1 (3-hydroxybutyryl-CoA dehydrogenase); SDO12657.1 (Acyl-CoA dehydrogenase); SDO12680.1 (Acyl-CoA dehydrogenase); SDO12705.1 (3-hydroxyacyl-CoA dehydrogenase); SDO16116.1 (acetyl-CoA C-acetyltransferase); SDO12724.1 (enoyl-CoA hydratase); SDO13624.1 (enoyl-CoA hydratase); SDO13653.1 (2-(1,2-epoxy-1,2-dihydrophenyl)acetyl-CoA isomerase); SDO13680.1 (3-hydroxybutyryl-CoA dehydrogenase); SDO13724.1 (acetyl-CoA acyltransferase); SDO45590.1 (acetyl-CoA C-acetyltransferase); SDO45627.1 (3-hydroxyacyl-CoA dehydrogenase); SDO45697.1 (Acetyl-CoA acetyltransferase); SDP23158.1 (Enoyl-CoA hydratase/carnithine racemase) -> Lipid oxidation
SDN10563.1 (2-(1,2-epoxy-1,2-dihydrophenyl)acetyl-CoA isomerase); SDN10658.1 (enoyl-CoA hydratase); SDN10897.1 (Acetyl-CoA acetyltransferase); SDN12106.1 (enoyl-CoA hydratase); SDN13797.1 (enoyl-CoA hydratase); SDN15856.1 (acyl-CoA dehydrogenase); SDN26069.1 (enoyl-CoA hydratase); fadB (Short chain enoyl-CoA hydratase); fadA (3-ketoacyl-CoA thiolase); SDN26514.1 (enoyl-CoA hydratase); SDN48014.1 (2-(1,2-epoxy-1,2-dihydrophenyl)acetyl-CoA isomerase); SDN53109.1 (3-hydroxybutyryl-CoA dehydrogenase); SDN69203.1 (Acetyl-CoA acetyltransferase); SDN80517.1 (enoyl-CoA hydratase); SDN80590.1 (acetyl-CoA C-acetyltransferase); SDN80627.1 (3-hydroxyacyl-CoA dehydrogenase / enoyl-CoA hydratase / 3-hydroxybutyr); SDN83254.1 (2-(1,2-epoxy-1,2-dihydrophenyl)acetyl-CoA isomerase); SDN83281.1 (3-hydroxybutyryl-CoA dehydrogenase); SDN83310.1 (acetyl-CoA C-acetyltransferase); SDN77025.1 (acyl-CoA dehydrogenase); SDN88319.1 (2-(1,2-epoxy-1,2-dihydrophenyl)acetyl-CoA isomerase); SDN88358.1 (enoyl-CoA hydratase); SDN94232.1 (acetyl-CoA C-acetyltransferase); SDN94261.1 (3-hydroxybutyryl-CoA dehydrogenase); SDN94290.1 (Enoyl-CoA hydratase/carnithine racemase); SDN94350.1 (Acyl-CoA dehydrogenase); SDN88693.1 (Acetyl-CoA acetyltransferase); SDO08481.1 (acetyl-CoA C-acetyltransferase); SDO16116.1 (acetyl-CoA C-acetyltransferase); SDO13624.1 (enoyl-CoA hydratase); SDO13653.1 (2-(1,2-epoxy-1,2-dihydrophenyl)acetyl-CoA isomerase); SDO13680.1 (3-hydroxybutyryl-CoA dehydrogenase); SDO13724.1 (acetyl-CoA acyltransferase); SDO45590.1 (acetyl-CoA C-acetyltransferase); SDO45627.1 (3-hydroxyacyl-CoA dehydrogenase); SDO45697.1 (Acetyl-CoA acetyltransferase); SDP23158.1 (Enoyl-CoA hydratase/carnithine racemase) -> Enoyl-CoA hydratase/isomerase, and Thiolase, acyl-enzyme intermediate active site
SDN67389.1 (Ferredoxin subunit of nitrite reductase or a ring-hydroxylating dioxyg); SDN67418.1 (Hypothetical protein); SDN67447.1 (Catechol 1,2-dioxygenase); SDN67471.1 (Alcohol dehydrogenase, class IV); SDN67500.1 (Acyl-CoA reductase) -> Mixed, incl. Hydroxyquinol/catechol 1,2-dioxygenase, and Maleylacetate reductase
SDN35658.1 (Gluconolactonase); SDN52208.1 (Hypothetical protein); SDO19442.1 (acyl-CoA dehydrogenase); SDO19482.1 (Hypothetical protein); SDO19512.1 (Predicted kinase, aminoglycoside phosphotransferase (APT) family); SDO19541.1 (Hypothetical protein); SDO19571.1 (Inner membrane protein); SDO68858.1 (Hypothetical protein); SDO68888.1 (Ribulose-5-phosphate 4-epimerase/Fuculose-1-phosphate aldolase); SDO68924.1 (Taurine catabolism dioxygenase TauD, TfdA family); SDO68957.1 (Long-chain acyl-CoA synthetase); SDO68997.1 (Transcriptional regulator, TetR family); SDP15617.1 (2-hydroxychromene-2-carboxylate isomerase); SDP15639.1 (Short-chain dehydrogenase); SDP15666.1 (Transcriptional regulator, TetR family) -> Mostly uncharacterized, incl. Domain of unknown function DUF6285, and Senescence marker protein-30 (SMP-30)
